Organism: Trichoderma atroviride IMI 206040. Proteins placed by automatic annotation (unreviewed entries).

Sub-pathway: dehydro-D-arabinono-1,4-lactone from D-arabinose
Step 2 of 2: D-arabinono-1,4-lactone oxidase (EC 1.1.3.37). Genes: TRIATDRAFT_88854 (G9NUM1)
  D-arabinono-1,4-lactone + O2 = dehydro-D-arabinono-1,4-lactone + H2O2 + H(+) [RHEA:23756]

Not placed at a step:
Other members. Genes: TRIATDRAFT_132493 (G9NSH2)

Pathway: D-erythroascorbate biosynthesis (cofactor biosynthesis) in Trichoderma atroviride IMI 206040.
